# ABC transporters - Enterococcus avium
KEGG pathway eav02010
Organism: Enterococcus avium (Prokaryotes > Bacteria > Bacilli > Enterococcus)
Derived from the reference map by orthology, which does not show that the pathway is active here.
Class: Environmental Information Processing > Membrane transport

Interactions and regulation (reference wiring, genes placed by orthology)
  Key: -> activation, -| inhibition, => induced expression, =| repressed expression, --- binding, -+- dissociation, ..> indirect effect, -/- lost interaction, ... state change.
  Orthophosphate is linked to the complex of pstB/EH197_10690 [pstB] + pstA + pstC + pstS/EH197_10655 [pstS] (relation type not given)
  L-Glutamine is linked to the complex of EH197_16310 [glnQ] + EH197_16305 [glnH] (relation type not given)
  Orthophosphoric monoester is linked to the complex of phnC + phnE + phnD (relation type not given)
  Teichoic acid is linked to the complex of EH197_18915 [tagH] + EH197_18920 [tagG] (relation type not given)
  L-Aspartate/L-Glutamate/L-Glutamine is linked to the complex of EH197_14955 [peb1A] + EH197_14960 [peb1B]/EH197_14965 [peb1B] + EH197_14950 [peb1C] (relation type not given)
  Bacitracin is linked to the complex of EH197_01195 [bcrA] + EH197_01200 [bcrB] (relation type not given)
  Spermidine/Putrescine is linked to the complex of EH197_12310 [potA] + EH197_12315 [potB] + EH197_12320 [potC] + EH197_12325 [potD] (relation type not given)
  Fe3+ is linked to the complex of EH197_23350 [afuC] + EH197_23345 [afuB] + EH197_23340 [afuA] (relation type not given)
  L-Cystine is linked to the complex of EH197_20725 [tcyC] + EH197_12985 [tcyB]/EH197_20730 [tcyB] + EH197_12980 [tcyA]/EH197_20735 [tcyA] (relation type not given)
  Bacitracin is linked to the complex of EH197_20310 [bceA] + EH197_20305 [bceB] (relation type not given)
  L-Arginine/L-Lysine/L-Histidine is linked to the complex of EH197_18585 [artP] + EH197_07165 [artQ]/EH197_18580 [artQ] + EH197_07170 [artR]/EH197_18575 [artR] (relation type not given)
  Ciprofloxacin/Norfloxacin/Moxifloxacin is linked to the complex of EH197_21780 [fluoroquinolone transport system ATP-binding protein] + EH197_21785 [fluoroquinolone transport system permease protein] + EH197_21790 [fluoroquinolone transport system permease protein] (relation type not given)
  Maltose/Maltodextrin is linked to ugpC (relation type not given)
  Betaine/Choline/L-Proline is linked to the complex of EH197_00890 [proV] + EH197_00895 [proW] (relation type not given)
  Betaine/Choline/L-Proline is linked to the complex of EH197_04130 [opuA]/EH197_08320 [opuA]/EH197_15605 [opuA] + EH197_04115 [opuBD] group (EH197_04115 [opuBD], EH197_04125 [opuBD], EH197_08305 [opuBD], EH197_08315 [opuBD]) + EH197_04120 [opuC]/EH197_08310 [opuC]/EH197_15610 [opuC] (relation type not given)
  Galactose oligosaccharide/Cyclomaltodextrin/Maltodextrin is linked to the complex of ugpC + EH197_08430 [ganQ] + EH197_08425 [ganP] + EH197_08420 [cycB] (relation type not given)
  L-Lysine is linked to the complex of EH197_07690 [lysY] + EH197_07695 [lysX1] (relation type not given)
  L-Valine/L-Leucine/L-Isoleucine is linked to the complex of EH197_10550 [livF] + EH197_10545 [livG] + EH197_10540 [livM] + EH197_10535 [livH] + EH197_10530 [livK] (relation type not given)
  Bacitracin is linked to the complex of EH197_01735 [braD] + EH197_01740 [braE] (relation type not given)
  Melibiose/Raffinose/Isomaltotriose is linked to the complex of ugpC + EH197_19970 [msmG] + EH197_19975 [msmF] + EH197_19980 [msmE] (relation type not given)
  Mannitol/D-Sorbitol is linked to ugpC (relation type not given)
  D-Methionine is linked to the complex of EH197_04480 [metN]/EH197_09530 [metN]/EH197_19450 [metN] + EH197_04485 [metI]/EH197_09535 [metI]/EH197_19445 [metI] + EH197_04475 [metQ] group (EH197_04475 [metQ], EH197_09520 [metQ], EH197_12380 [metQ], EH197_14675 [metQ], EH197_19440 [metQ]) (relation type not given)
  Sucrose/Maltose/alpha,alpha-Trehalose is linked to ugpC (relation type not given)
  Oligopeptide is linked to the complex of EH197_19695 [oppF] + EH197_19700 [oppD] + EH197_19705 [oppC] + EH197_19710 [oppB] + EH197_19720 [oppA] (relation type not given)
  Cellobiose is linked to ugpC (relation type not given)
  alpha-1,5-L-Arabinobiose/alpha-1,5-L-Arabinotriose/alpha-1,5-L-Arabinotetraose is linked to ugpC (relation type not given)
  Chitobiose is linked to ugpC (relation type not given)
  Manganese is linked to the complex of EH197_12020 [mntA] + EH197_12025 [mntB] + EH197_12030 [mntC] (relation type not given)
  D-Glucose/D-Mannose is linked to ugpC (relation type not given)
  Adenosine/Inosine/Uridine is linked to the complex of EH197_00040 [bmpA] group (EH197_00040 [bmpA], EH197_07995 [bmpA], EH197_18345 [bmpA], EH197_22850 [bmpA]) + EH197_08010 [nupC]/EH197_22835 [nupC] + EH197_08000 [nupA]/EH197_22845 [nupA] + EH197_08005 [nupB]/EH197_22840 [nupB] (relation type not given)
  Zinc cation is linked to the complex of EH197_07645 [znuC] + EH197_07650 [znuB] + EH197_07640 [znuA] group (EH197_07640 [znuA], EH197_17910 [znuA], EH197_23265 [znuA], EH197_23775 [znuA], EH197_23870 [znuA]) (relation type not given)
  Manganese/Zinc cation is linked to the complex of EH197_17870 [psaB]/EH197_23955 [psaB] + EH197_17865 [psaC]/EH197_23945 [psaC] + EH197_17860 [psaA]/EH197_23940 [psaA] (relation type not given)
  AI-2/D-Ribose/D-Xylose is linked to the complex of EH197_20110 [rbsA] + EH197_20105 [rbsC] + EH197_20115 [rbsB]/EH197_20135 [rbsB] (relation type not given)
  Cobalt ion is linked to the complex of cbiQ + EH197_14005 [cbiM] + EH197_14020 [cbiO] + EH197_14010 [cbiN] (relation type not given)
  Nickel is linked to the complex of cbiQ + EH197_14005 [cbiM] + EH197_14020 [cbiO] (relation type not given)
  Biotin is linked to EH197_22620 [bioY] (relation type not given)
  Biotin is linked to the complex of EH197_07965 [ecfT] group (EH197_07965 [ecfT], EH197_17100 [ecfT], EH197_17845 [ecfT], EH197_23240 [ecfT], EH197_23925 [ecfT]) + EH197_07955 [ecfA1] + EH197_22620 [bioY] + EH197_07960 [ecfA2] (relation type not given)

Genes
  EH197_23340: extracellular solute-binding protein [K02012]
  EH197_23345: ABC transporter permease subunit [K02011]
  EH197_23350: ABC transporter ATP-binding protein [K02010; EC 7.2.2.7]
  EH197_12325: ABC transporter substrate-binding protein [K11069]
  EH197_12320: ABC transporter permease [K11070]
  EH197_12315: ABC transporter permease [K11071]
  EH197_12310: ABC transporter ATP-binding protein [K11072; EC 7.6.2.11]
  EH197_00895: ABC transporter permease subunit [K02001]
  EH197_00890: glycine betaine/L-proline ABC transporter ATP-binding protein [K02000; EC 7.6.2.9]
  EH197_04120: osmoprotectant ABC transporter substrate-binding protein [K05845]
  EH197_08310: osmoprotectant ABC transporter substrate-binding protein [K05845]
  EH197_15610: ABC transporter permease/substrate-binding protein [K05845]
  EH197_04115: ABC transporter permease [K05846]
  EH197_04125: ABC transporter permease [K05846]
  EH197_08305: ABC transporter permease [K05846]
  EH197_08315: ABC transporter permease [K05846]
  EH197_04130: ATP-binding cassette domain-containing protein [K05847; EC 7.6.2.9]
  EH197_08320: ABC transporter ATP-binding protein [K05847; EC 7.6.2.9]
  EH197_15605: ABC transporter ATP-binding protein [K05847; EC 7.6.2.9]
  ugpC (EH197_08415): sn-glycerol-3-phosphate ABC transporter ATP-binding protein UgpC [K10112; EC 7.5.2.-]
  ugpC (EH197_11210): sn-glycerol-3-phosphate ABC transporter ATP-binding protein UgpC [K10112; EC 7.5.2.-]
  ugpC (EH197_12615): sn-glycerol-3-phosphate ABC transporter ATP-binding protein UgpC [K10112; EC 7.5.2.-]
  ugpC (EH197_19995): sn-glycerol-3-phosphate ABC transporter ATP-binding protein UgpC [K10112; EC 7.5.2.-]
  ugpC (EH197_20050): sn-glycerol-3-phosphate ABC transporter ATP-binding protein UgpC [K10112; EC 7.5.2.-]
  EH197_08420: extracellular solute-binding protein [K15770]
  EH197_08425: sugar ABC transporter permease [K15771]
  EH197_08430: sugar ABC transporter permease [K15772]
  EH197_19980: extracellular solute-binding protein [K10117]
  EH197_19975: sugar ABC transporter permease [K10118]
  EH197_19970: carbohydrate ABC transporter permease [K10119]
  EH197_00040: BMP family ABC transporter substrate-binding protein [K07335]
  EH197_07995: BMP family ABC transporter substrate-binding protein [K07335]
  EH197_18345: BMP family ABC transporter substrate-binding protein [K07335]
  EH197_22850: BMP family ABC transporter substrate-binding protein [K07335]
  EH197_08005: ABC transporter permease [K23535]
  EH197_22840: ABC transporter permease [K23535]
  EH197_08010: ABC transporter permease [K23536]
  EH197_22835: ABC transporter permease [K23536]
  EH197_08000: ABC transporter ATP-binding protein [K23537]
  EH197_22845: ABC transporter ATP-binding protein [K23537]
  EH197_20115: BMP family ABC transporter substrate-binding protein [K10439]
  EH197_20135: LacI family DNA-binding transcriptional regulator [K10439]
  EH197_20105: ABC transporter permease [K10440]
  EH197_20110: sugar ABC transporter ATP-binding protein [K10441; EC 7.5.2.7]
  EH197_00845: D-ribose pyranase [K06726; EC 5.4.99.62]
  EH197_10655: phosphate ABC transporter substrate-binding protein PstS [K02040]
  pstS (EH197_18190): phosphate ABC transporter substrate-binding protein PstS family protein [K02040]
  pstC (EH197_10675): phosphate ABC transporter permease subunit PstC [K02037]
  pstA (EH197_10680): phosphate ABC transporter permease PstA [K02038]
  pstB (EH197_10685): phosphate ABC transporter ATP-binding protein [K02036; EC 7.3.2.1]
  EH197_10690: phosphate ABC transporter ATP-binding protein [K02036; EC 7.3.2.1]
  phnD (EH197_11115): phosphate/phosphite/phosphonate ABC transporter substrate-binding protein [K02044]
  phnE (EH197_11125): phosphonate ABC transporter, permease protein PhnE [K02042]
  phnE (EH197_11130): phosphonate ABC transporter, permease protein PhnE [K02042]
  phnC (EH197_11120): phosphonate ABC transporter ATP-binding protein [K02041; EC 7.3.2.2]
  EH197_16305: transporter substrate-binding domain-containing protein [K10036]
  EH197_16310: amino acid ABC transporter ATP-binding protein [K10038; EC 7.4.2.1]
  EH197_14955: transporter substrate-binding domain-containing protein [K10039]
  EH197_14960: amino acid ABC transporter permease [K10040]
  EH197_14965: amino acid ABC transporter permease [K10040]
  EH197_14950: amino acid ABC transporter ATP-binding protein [K10041; EC 7.4.2.1]
  EH197_12980: ABC transporter substrate-binding protein [K02424]
  EH197_20735: amino acid ABC transporter substrate-binding protein [K02424]
  EH197_12985: amino acid ABC transporter permease [K10009]
  EH197_20730: amino acid ABC transporter permease [K10009]
  EH197_20725: amino acid ABC transporter ATP-binding protein [K10010; EC 7.4.2.1]
  EH197_07165: transporter substrate-binding domain-containing protein [K17077]
  EH197_18585: transporter substrate-binding domain-containing protein [K23059]
  EH197_18580: amino acid ABC transporter permease [K17077]
  EH197_07170: amino acid ABC transporter ATP-binding protein [K23060; EC 7.4.2.1]
  EH197_18575: amino acid ABC transporter ATP-binding protein [K23060; EC 7.4.2.1]
  EH197_07695: transporter substrate-binding domain-containing protein [K17073]
  EH197_07690: amino acid ABC transporter ATP-binding protein [K17076]
  EH197_10530: ABC transporter substrate-binding protein [K01999]
  EH197_10535: branched-chain amino acid ABC transporter permease [K01997]
  EH197_10540: branched-chain amino acid ABC transporter permease [K01998]
  EH197_10545: ABC transporter ATP-binding protein [K01995]
  EH197_10550: ABC transporter ATP-binding protein [K01996]
  EH197_04475: MetQ/NlpA family ABC transporter substrate-binding protein [K02073]
  EH197_09520: NLPA lipoprotein [K02073]
  EH197_12380: MetQ/NlpA family ABC transporter substrate-binding protein [K02073]
  EH197_14675: MetQ/NlpA family ABC transporter substrate-binding protein [K02073]
  EH197_19440: methionine ABC transporter substrate-binding protein [K02073]
  EH197_04485: ABC transporter permease [K02072]
  EH197_09535: ABC transporter permease subunit [K02072]
  EH197_19445: ABC transporter permease [K02072]
  EH197_04480: ATP-binding cassette domain-containing protein [K02071]
  EH197_09530: ATP-binding cassette domain-containing protein [K02071]
  EH197_19450: ATP-binding cassette domain-containing protein [K02071]
  EH197_19720: peptide ABC transporter substrate-binding protein [K15580]
  EH197_19710: ABC transporter permease [K15581]
  EH197_19705: ABC transporter permease [K15582]
  EH197_19700: ABC transporter ATP-binding protein [K15583]
  EH197_19695: ABC transporter ATP-binding protein [K10823]
  EH197_12030: metal ABC transporter substrate-binding protein [K19975]
  EH197_12025: metal ABC transporter permease [K19976]
  EH197_12020: metal ABC transporter ATP-binding protein [K19973; EC 7.2.2.5]
  EH197_07640: zinc ABC transporter substrate-binding protein [K09815]
  EH197_17910: zinc ABC transporter substrate-binding protein AdcA [K09815]
  EH197_23265: zinc ABC transporter substrate-binding protein AdcA [K09815]
  EH197_23775: zinc ABC transporter substrate-binding protein AdcA [K09815]
  EH197_23870: zinc ABC transporter substrate-binding protein AdcA [K09815]
  EH197_07650: metal ABC transporter permease [K09816]
  EH197_07645: metal ABC transporter ATP-binding protein [K09817; EC 7.2.2.20]
  EH197_17860: metal ABC transporter substrate-binding protein [K19971]
  EH197_23940: metal ABC transporter substrate-binding protein [K19971]
  EH197_17865: metal ABC transporter permease [K19972]
  EH197_23945: metal ABC transporter permease [K19972]
  EH197_17870: metal ABC transporter ATP-binding protein [K10830; EC 7.2.2.5]
  EH197_23955: metal ABC transporter ATP-binding protein [K10830; EC 7.2.2.5]
  EH197_14010: energy-coupling factor ABC transporter substrate-binding protein [K02009]
  EH197_14005: energy-coupling factor ABC transporter permease [K02007]
  cbiQ (EH197_14015): cobalt ECF transporter T component CbiQ [K02008]
  EH197_14020: ATP-binding cassette domain-containing protein [K02006]
  EH197_22620: biotin transporter BioY [K03523]
  EH197_07965: energy-coupling factor transporter transmembrane protein EcfT [K16785]
  EH197_17100: energy-coupling factor transporter transmembrane protein EcfT [K16785]
  EH197_17845: energy-coupling factor transporter transmembrane protein EcfT [K16785]
  EH197_23240: energy-coupling factor transporter transmembrane protein EcfT [K16785]
  EH197_23925: energy-coupling factor transporter transmembrane protein EcfT [K16785]
  EH197_07955: energy-coupling factor ABC transporter ATP-binding protein [K16786; EC 7.-.-.-]
  EH197_07960: energy-coupling factor ABC transporter ATP-binding protein [K16787; EC 7.-.-.-]
  EH197_18920: ABC transporter permease [K09692]
  EH197_18915: ABC transporter ATP-binding protein [K09693; EC 7.5.2.4]
  EH197_01200: ABC transporter permease [K19310]
  EH197_01195: ABC transporter ATP-binding protein [K19309]
  EH197_20305: ABC transporter permease [K11632]
  EH197_20310: ABC transporter ATP-binding protein [K11631]
  EH197_21790: hypothetical protein [K16905]
  EH197_21785: hypothetical protein [K16906]
  EH197_21780: ABC transporter ATP-binding protein [K16907; EC 7.6.2.-]
  EH197_01740: ABC transporter permease [K19084]
  EH197_01735: ABC transporter ATP-binding protein [K19083]
  EH197_10635: ABC transporter permease [K09811]
  ftsE (EH197_10630): cell division ATP-binding protein FtsE [K09812]
  EH197_18155: ABC transporter permease [K16919]
  EH197_18150: ABC transporter ATP-binding protein [K16921]
  EH197_17830: ABC transporter ATP-binding protein [K14698; EC 7.-.-.-]
  EH197_23255: ABC transporter ATP-binding protein [K14698; EC 7.-.-.-]
  EH197_23910: ABC transporter ATP-binding protein [K14698; EC 7.-.-.-]
  EH197_17825: ABC transporter ATP-binding protein [K14699; EC 7.-.-.-]
  EH197_23250: ABC transporter ATP-binding protein [K14699; EC 7.-.-.-]
  EH197_23905: ABC transporter ATP-binding protein [K14699; EC 7.-.-.-]
  EH197_08170: ABC transporter ATP-binding protein [K18887]
  EH197_08210: ABC transporter ATP-binding protein [K18887]
  EH197_10400: ABC transporter ATP-binding protein [K18887]
  EH197_16370: ABC transporter ATP-binding protein [K18887]
  EH197_21245: ABC transporter ATP-binding protein [K18887]
  EH197_23360: ABC transporter ATP-binding protein [K18887]
  EH197_08175: ABC transporter ATP-binding protein [K18888]
  EH197_08215: ABC transporter ATP-binding protein [K18888]
  EH197_10405: ABC transporter ATP-binding protein [K18888]
  EH197_16365: ABC transporter ATP-binding protein [K18888]
  EH197_21250: ABC transporter ATP-binding protein [K18888]
  EH197_23365: ABC transporter ATP-binding protein [K18888]
  cydC (EH197_01875): thiol reductant ABC exporter subunit CydC [K16012]
  cydD (EH197_01870): thiol reductant ABC exporter subunit CydD [K16013]
  abc-f (EH197_03890): ABC-F type ribosomal protection protein [K19350]
  abc-f (EH197_17260): ABC-F type ribosomal protection protein [K19350]
